Organism: Afipia clevelandensis ATCC 49720. Proteins placed by automatic annotation (unreviewed entries).

Sub-pathway: D-glyceraldehyde 3-phosphate and glycerone phosphate from D-glucose
Step 2 of 4: glucose-6-phosphate isomerase (EC 5.3.1.9). Genes: tal (HMPREF9696_00086, K8PVY7)
  alpha-D-glucose 6-phosphate = beta-D-fructose 6-phosphate [RHEA:11816]
Step 3 of 4: 6-phosphofructokinase (EC 2.7.1.11). Genes: pfkA (HMPREF9696_02322, K8NYS1)
  beta-D-fructose 6-phosphate + ATP = beta-D-fructose 1,6-bisphosphate + ADP + H(+) [RHEA:16109]
Step 4 of 4: fructose-bisphosphate aldolase (EC 4.1.2.13). Genes: HMPREF9696_02618 (K8P1N0)
  beta-D-fructose 1,6-bisphosphate = D-glyceraldehyde 3-phosphate + dihydroxyacetone phosphate [RHEA:14729]

Sub-pathway: D-glyceraldehyde 3-phosphate from glycerone phosphate
Step 1 of 1: triose-phosphate isomerase (EC 5.3.1.1). Genes: tpiA (HMPREF9696_00772, K8PFK7)
  D-glyceraldehyde 3-phosphate = dihydroxyacetone phosphate [RHEA:18585]

Sub-pathway: pyruvate from D-glyceraldehyde 3-phosphate
Step 2 of 5: phosphoglycerate kinase (EC 2.7.2.3). Genes: pgk (HMPREF9696_02617, K8P6T8)
  (2R)-3-phosphoglycerate + ATP = (2R)-3-phospho-glyceroyl phosphate + ADP [RHEA:14801]
Step 3 of 5: phosphoglycerate mutase (2,3-diphosphoglycerate-dependent) (EC 5.4.2.11); phosphoglycerate mutase (2,3-diphosphoglycerate-independent) (EC 5.4.2.12). Genes: gpmA (HMPREF9696_02978, K8P609)
  (2R)-2-phosphoglycerate = (2R)-3-phosphoglycerate [RHEA:15901]
Step 4 of 5: phosphopyruvate hydratase (EC 4.2.1.11). Genes: eno (HMPREF9696_00782, K8PFL7)
  (2R)-2-phosphoglycerate = phosphoenolpyruvate + H2O [RHEA:10164]
Step 5 of 5: pyruvate kinase (EC 2.7.1.40). Genes: HMPREF9696_02502 (K8P6J0)
  pyruvate + ATP = phosphoenolpyruvate + ADP + H(+) [RHEA:18157]

Pathway: glycolysis (carbohydrate degradation) in Afipia clevelandensis ATCC 49720.
